Organism: Nannocystis exedens. Proteins placed by automatic annotation (unreviewed entries).

Sub-pathway: (S)-malate from fumarate
Step 1 of 1: fumarate hydratase (EC 4.2.1.2). Genes: fumC (SAMN02745121_01877, A0A1I1VQR2)
  (S)-malate = fumarate + H2O [RHEA:12460]

Sub-pathway: isocitrate from oxaloacetate
Step 1 of 2: citrate synthase (unknown stereospecificity) (EC 2.3.3.16); citrate (Si)-synthase (EC 2.3.3.1). Genes: SAMN02745121_02308 (A0A1I1WF26), SAMN02745121_05276 (A0A1I2CV91)
  oxaloacetate + acetyl-CoA + H2O = citrate + CoA + H(+) [RHEA:16845]
Step 2 of 2: aconitate hydratase (EC 4.2.1.3). Genes: SAMN02745121_04620 (A0A1I2BDD6)
  citrate = D-threo-isocitrate [RHEA:10336]

Sub-pathway: succinate from succinyl-CoA (ligase route)
Step 1 of 1: succinate--CoA ligase (ADP-forming) (EC 6.2.1.5); succinate--CoA ligase (GDP-forming) (EC 6.2.1.4). Genes: sucC (SAMN02745121_07783, A0A1I2H8Z1), sucD (SAMN02745121_07782, A0A1I2H8Z5)
  succinate + ATP + CoA = succinyl-CoA + ADP + phosphate [RHEA:17661]
  GTP + succinate + CoA = succinyl-CoA + GDP + phosphate [RHEA:22120]

Not placed at a step:
Other members. Genes: SAMN02745121_05277 (A0A1I2CVH3)

Pathway: tricarboxylic acid cycle (carbohydrate metabolism) in Nannocystis exedens.
